One subsystem of Aliivibrio_sp__A37_bc81__testmultiplegenomes_RAST_fbamodel_SEED_model (TheMEMOLab/SalmonMicrobialGenomeAtlas_SMGA), a genome-scale metabolic model of Aliivibrio sp.: 7 reactions and 11 genes.
The model file names no subsystems; reactions are grouped by the subsystem or pathway that their identifiers have in BiGG, VMH, KEGG or MetaCyc, so a group may be only a fragment of its pathway.

1. nitrous oxide NAD plus oxidoreductase, EC 1.7.1.14
   NADH + H+ + 2 NO => H2O + NAD + Nitrous oxide  (cytosol_0)
   Genes: Aliivibrio_sp._A37_bc81__testmultiplegenomes.RAST.CDS.1282 or Aliivibrio_sp._A37_bc81__testmultiplegenomes.RAST.CDS.1281

2. carbonate hydro lyase carbon dioxide forming, EC 4.2.1.1
   H+ + H2CO3 <=> H2O + CO2  (cytosol_0)
   Genes: Aliivibrio_sp._A37_bc81__testmultiplegenomes.RAST.CDS.1658 or Aliivibrio_sp._A37_bc81__testmultiplegenomes.RAST.CDS.1143

3. ammonia:ferricytochrome-c oxidoreductase, EC 1.7.2.2
   2 H2O + NH3 + 6 Cytochrome c3+ <=> 8 H+ + Nitrite + 6 Cytochrome c2+  (cytosol_0)
   Genes: Aliivibrio_sp._A37_bc81__testmultiplegenomes.RAST.CDS.1028

4. ammonium-hydroxide:NADP+ oxidoreductase, EC 1.6.6.-, 1.7.1.15, 1.7.1.4
   3 NADH + 5 H+ + Nitrite => 2 H2O + 3 NAD + NH3  (cytosol_0)
   Genes: (Aliivibrio_sp._A37_bc81__testmultiplegenomes.RAST.CDS.4082 or Aliivibrio_sp._A37_bc81__testmultiplegenomes.RAST.CDS.159) and Aliivibrio_sp._A37_bc81__testmultiplegenomes.RAST.CDS.4080 and (Aliivibrio_sp._A37_bc81__testmultiplegenomes.RAST.CDS.160 or Aliivibrio_sp._A37_bc81__testmultiplegenomes.RAST.CDS.4081)

5. Nitrite reductase NADPH, EC 1.7.1.4
   3 NADPH + 5 H+ + Nitrite => 2 H2O + 3 NADP + NH3  (cytosol_0)
   Genes: (Aliivibrio_sp._A37_bc81__testmultiplegenomes.RAST.CDS.159 or Aliivibrio_sp._A37_bc81__testmultiplegenomes.RAST.CDS.4082) or (Aliivibrio_sp._A37_bc81__testmultiplegenomes.RAST.CDS.4081 or Aliivibrio_sp._A37_bc81__testmultiplegenomes.RAST.CDS.160)

6. carbamate hydro-lyase, EC 3.5.1.110, 4.2.1.104
   2 H+ + Carbamate => CO2 + NH3  (cytosol_0)
   Genes: unknown gene

7. ammonia NAD plus oxidoreductase, EC 1.7.1.10, 1.7.99.1
   H2O + NAD + NH3 <=> NADH + 2 H+ + Hydroxylamine  (cytosol_0)
   Genes: Aliivibrio_sp._A37_bc81__testmultiplegenomes.RAST.CDS.4054

Genes: Aliivibrio_sp._A37_bc81__testmultiplegenomes.RAST.CDS.1282, Aliivibrio_sp._A37_bc81__testmultiplegenomes.RAST.CDS.1281, Aliivibrio_sp._A37_bc81__testmultiplegenomes.RAST.CDS.4082, Aliivibrio_sp._A37_bc81__testmultiplegenomes.RAST.CDS.159, Aliivibrio_sp._A37_bc81__testmultiplegenomes.RAST.CDS.4080, Aliivibrio_sp._A37_bc81__testmultiplegenomes.RAST.CDS.160, Aliivibrio_sp._A37_bc81__testmultiplegenomes.RAST.CDS.4081, Aliivibrio_sp._A37_bc81__testmultiplegenomes.RAST.CDS.1658, Aliivibrio_sp._A37_bc81__testmultiplegenomes.RAST.CDS.1143, Aliivibrio_sp._A37_bc81__testmultiplegenomes.RAST.CDS.1028, Aliivibrio_sp._A37_bc81__testmultiplegenomes.RAST.CDS.4054

Subsystem: Nitrogen metabolism